Regulon: Sobic.001G163800 targets
Species: Sorghum bicolor
Database: PlantRegMap
Method: promoter motif matches that lie in conserved elements or pass the FunTFBS conservation filter

Targets with a functional binding site (FunTFBS) (12):
Sobic.006G258900, Sobic.003G285900, Sobic.003G125000, Sobic.002G265800, Sobic.003G234000, Sobic.008G132600, Sobic.006G018100, Sobic.003G338801, Sobic.007G205900, Sobic.003G316500, Sobic.009G059500, Sobic.003G317600

Targets with a motif in a conserved element (42):
Sobic.001G071100, Sobic.001G097000, Sobic.001G134400, Sobic.001G207301, Sobic.001G297500, Sobic.002G004300, Sobic.002G401533, Sobic.003G056000, Sobic.003G202900, Sobic.003G319000, Sobic.003G342600, Sobic.003G398300, Sobic.003G402600, Sobic.003G432900, Sobic.003G435000, Sobic.004G042100, Sobic.004G058300, Sobic.004G109800, Sobic.004G228850, Sobic.004G231600, Sobic.004G253300, Sobic.004G307300, Sobic.004G322000, Sobic.005G067500, Sobic.005G084900,
Sobic.006G026700, Sobic.006G038400, Sobic.006G061800, Sobic.006G129600, Sobic.007G047300, Sobic.007G226900, Sobic.008G020350, Sobic.009G060700, Sobic.009G106500, Sobic.009G187300, Sobic.009G187400, Sobic.009G231500, Sobic.009G234500, Sobic.010G004100, Sobic.010G072300, Sobic.010G082800, Sobic.010G214950
